Organism: Kluyvera genomosp. 2. Proteins placed by automatic annotation (unreviewed entries).

Sub-pathway: 2,5-dioxopentanoate from D-glucarate
Step 1 of 2: glucarate dehydratase (EC 4.2.1.40). Genes: gudD (C8256_09155, A0A2T2Y425)
  D-glucarate = 5-dehydro-4-deoxy-D-glucarate + H2O [RHEA:14573]

Pathway: D-glucarate degradation (carbohydrate acid metabolism) in Kluyvera genomosp. 2.
